Menaquinone biosynthesis in Carboxydothermus hydrogenoformans Z-2901

Class: Quinol/quinone metabolism. Proteins placed by automatic annotation (unreviewed entries).

Sub-pathway: menaquinol from 1,4-dihydroxy-2-naphthoate
Step 2 of 2: demethylmenaquinone methyltransferase (EC 2.1.1.163). Genes: menG (CHY_1809, Q3AB55)
  a 2-demethylmenaquinol + S-adenosyl-L-methionine = a menaquinol + S-adenosyl-L-homocysteine + H(+) [RHEA:42640]

Not placed at a step:
Member: aminodeoxyfutalosine synthase (EC 2.5.1.120). Genes: mqnE (CHY_1806, Q3AB58)
  3-[(1-carboxyvinyl)-oxy]benzoate + S-adenosyl-L-methionine + H2O = 6-amino-6-deoxyfutalosine + hydrogencarbonate + L-methionine + H(+) [RHEA:33075]
Member: cyclic dehypoxanthinyl futalosine synthase (EC 1.21.98.1). Genes: mqnC (CHY_1804, Q3AB60)
  dehypoxanthine futalosine + S-adenosyl-L-methionine = cyclic dehypoxanthinylfutalosinate + 5'-deoxyadenosine + L-methionine + H(+) [RHEA:33083]
Member: chorismate dehydratase (EC 4.2.1.151). Genes: mqnA (CHY_1805, Q3AB59)
  chorismate = 3-[(1-carboxyvinyl)-oxy]benzoate + H2O [RHEA:40051]
